(R,R)-butane-2,3-diol biosynthesis in Aureobasidium subglaciale EXF-2481

Class: Polyol metabolism. Proteins placed by automatic annotation (unreviewed entries).

Sub-pathway: (R,R)-butane-2,3-diol from pyruvate
Step 2 of 3: acetolactate decarboxylase (EC 4.1.1.5). Genes: AUEXF2481DRAFT_38469 (A0A074ZEJ8)
  (2S)-2-acetolactate + H(+) = (R)-acetoin + CO2 [RHEA:21580]
